EMBL GEMs Limnohabitans planktonicus II D5: Methionine Metabolism
Organism: Limnohabitans planktonicus II D5
18 reactions and 16 genes.
The model file names no subsystems; reactions are grouped by the subsystem or pathway that their identifiers have in BiGG, VMH, KEGG or MetaCyc, so a group may be only a fragment of its pathway.

1. Homoserine O trans acetylase (HSERTA), EC 2.3.1.31
   Acetyl-CoA + L-Homoserine ⇌ CoA + O Acetyl L homoserine  (cytosol)
   Genes: WP_053169492.1 or (WP_053173468.1 and WP_053173470.1)

2. O acetylhomoserine  thiol  lyase (AHSERL2), EC 2.5.1.49
   Hydrogen sulfide + O Acetyl L homoserine → Acetate + H+ + L-Homocysteine  (cytosol)
   Genes: WP_053169492.1 or WP_053171573.1

3. Adenosylhomocysteinase (AHCi), EC 3.3.1.1
   S-Adenosyl-L-homocysteine + H2O ⇌ Adenosine + L-Homocysteine  (cytosol)
   Genes: WP_053172323.1

4. Homocysteine S-methyltransferase (HCYSMT), EC 2.1.1.10
   S-Adenosyl-L-methionine + L-Homocysteine → S-Adenosyl-L-homocysteine + H+ + L-Methionine  (cytosol)

5. S-adenosylhomocysteine nucleosidase (AHCYSNS), EC 3.2.2.9
   S-Adenosyl-L-homocysteine + H2O → Adenine + S-Ribosyl-L-homocysteine  (cytosol)
   Genes: WP_053173715.1

6. Cytosine 5 methyltransferase (CYTOM), EC 2.1.1.37
   S-Adenosyl-L-methionine + Cytosine ⇌ S-Adenosyl-L-homocysteine + H+ + 5-Methylcytosine  (cytosol)
   Genes: WP_053173661.1

7. Methionine adenosyltransferase (METAT), EC 2.5.1.6
   ATP + H2O + L-Methionine → S-Adenosyl-L-methionine + Phosphate + Diphosphate  (cytosol)
   Genes: WP_053175124.1

8. Methionine oxidation (spontaneous) (METOX1s)
   Hydrogen peroxide + L-Methionine → H2O + L-Methionine Sulfoxide  (cytosol)
   Genes: none (spontaneous)

9. L-methionine-S-oxide reductase (METSOXR1), EC 1.8.4.14
   L-Methionine Sulfoxide + Reduced thioredoxin → H2O + L-Methionine + Oxidized thioredoxin  (cytosol)
   Genes: WP_083451111.1 or (WP_053169059.1 and WP_083451111.1) or (WP_053175325.1 and WP_083451111.1)

10. Methionine oxidation 2 (spontaneous) (METOX2s)
   Hydrogen peroxide + L-Methionine → H2O + L-methionine-R-sulfoxide  (cytosol)
   Genes: none (spontaneous)

11. L-methionine-R-sulfoxide reductase (METSOXR2), EC 1.8.4.14
   L-methionine-R-sulfoxide + Reduced thioredoxin → H2O + L-Methionine + Oxidized thioredoxin  (cytosol)
   Genes: (WP_053169059.1 and WP_053176130.1) or (WP_053175325.1 and WP_053176130.1)

12. Methionine synthase (METS), EC 2.1.1.13
   5-Methyltetrahydrofolate + L-Homocysteine → H+ + L-Methionine + 5,6,7,8-Tetrahydrofolate  (cytosol)
   Genes: WP_083451206.1

13. METS (METS_1), EC 2.1.1.13
   5-Methyltetrahydrofolate + L-Homocysteine → L-Methionine + 5,6,7,8-Tetrahydrofolate  (cytosol)
   Genes: WP_083451206.1

14. Homoserine O-succinyltransferase (HSST), EC 2.3.1.46
   L-Homoserine + Succinyl-CoA → CoA + O-Succinyl-L-homoserine  (cytosol)

15. O-succinylhomoserine lyase (L-cysteine) (SHSL1), EC 2.5.1.48
   L-Cysteine + O-Succinyl-L-homoserine → L-Cystathionine + H+ + Succinate  (cytosol)
   Genes: WP_053169492.1 or (WP_053174822.1 and WP_053176785.1)

16. Cystathionine b-lyase (CYSTL), EC 4.4.1.8
   L-Cystathionine + H2O → L-Homocysteine + Ammonium + Pyruvate  (cytosol)
   Genes: WP_053169492.1 or WP_053176463.1

17. O-succinylhomoserine lyase (H2S) (SHSL2r), EC 2.5.1.48
   Hydrogen sulfide + O-Succinyl-L-homoserine → H+ + L-Homocysteine + Succinate  (cytosol)
   Genes: WP_053169492.1

18. O succinylhomoserine lyase  elimination   reversible (SHSL4r), EC 4.2.99.9
   H2O + O-Succinyl-L-homoserine → 2-Oxobutanoate + H+ + Ammonium + Succinate  (cytosol)
   Genes: WP_053174822.1 and WP_053176785.1